flavin biosynthesis I (bacteria and plants)

Organism: Humulus lupulus
Source: HopCyc enzyme list, placed on PMN pathways by enzyme name (computationally predicted pathway/genome database)

Reactions in order:
1. 4 H2O + GTP => 3 H+ + 2 phosphate + 2,5-diamino-6-(5-phospho-D-ribosylamino)pyrimidin-4(3H)-one + formate (EC 3.5.4.25; GTP-CYCLOHYDRO-II-RXN)
   enzyme: GTP cyclohydrolase II, encoded by 007527F.G5, 006305F.G3, 001554F.G8, 000100F.G66
2. H+ + H2O + 2,5-diamino-6-(5-phospho-D-ribosylamino)pyrimidin-4(3H)-one => 5-amino-6-(5-phospho-D-ribosylamino)uracil + ammonium (EC 3.5.4.26; RIBOFLAVINSYNDEAM-RXN)
   enzyme: diaminohydroxyphosphoribosylaminopyrimidine deaminase, encoded by 001362F.G4, 000408F.G7, 002286F.G16, 001774F.G2
3. 5-amino-6-(5-phospho-D-ribosylamino)uracil + NADPH + H+ => 5-amino-6-(5-phospho-D-ribitylamino)uracil + NADP+ (EC 1.1.1.193; RIBOFLAVINSYNREDUC-RXN)
   enzyme: 5-amino-6-(5-phosphoribosylamino)uracil reductase, encoded by 004436F.G29, 000534F.G48
4. 5-amino-6-(5-phospho-D-ribitylamino)uracil + H2O => 5-amino-6-(D-ribitylamino)uracil + phosphate (EC 3.1.3.104; RIBOPHOSPHAT-RXN)
   enzyme: 5-amino-6-(5-phospho-D-ribitylamino)uracil phosphatase, encoded by 001106F.G33, 005632F.G28, 005731F.G7, 003537F.G20, 001145F.G4, 002457F.G21
5. D-ribulose 5-phosphate => H+ + formate + 1-deoxy-L-glycero-tetrulose 4-phosphate (EC 4.1.99.12; DIOHBUTANONEPSYN-RXN)
   enzyme: 3,4-dihydroxy-2-butanone-4-phosphate synthase, encoded by 006305F.G3, 001554F.G8
6. 5-amino-6-(D-ribitylamino)uracil + 1-deoxy-L-glycero-tetrulose 4-phosphate => H+ + 6,7-dimethyl-8-(1-D-ribityl)lumazine + phosphate + 2 H2O (EC 2.5.1.78; LUMAZINESYN-RXN)
   enzyme: 6,7-dimethyl-8-ribityllumazine synthase, encoded by 003679F.G10, 002716F.G8
   follows step 4
7. H+ + 2 6,7-dimethyl-8-(1-D-ribityl)lumazine => 5-amino-6-(D-ribitylamino)uracil + riboflavin (EC 2.5.1.9; RIBOFLAVIN-SYN-RXN)
   enzyme: riboflavin synthase, encoded by 000055F.G25
8. ATP + riboflavin => FMN + ADP + H+ (EC 2.7.1.26; RIBOFLAVINKIN-RXN)
   enzyme: riboflavin kinase, encoded by 008826F.G7, 001731F.G2, 004504F.G10, 006858F.G2, 001217F.G12
9. FMN + ATP + H+ <=> FAD + diphosphate (EC 2.7.7.2; FADSYN-RXN)
   enzyme: FMN adenylyltransferase, encoded by 000014F.G79, 004155F.G1, 000702F.G1

Genes (27): 007527F.G5, 006305F.G3, 001554F.G8, 000100F.G66, 001362F.G4, 000408F.G7, 002286F.G16, 001774F.G2, 004436F.G29, 000534F.G48, 001106F.G33, 005632F.G28, 005731F.G7, 003537F.G20, 001145F.G4, 002457F.G21, 003679F.G10, 002716F.G8, 000055F.G25, 008826F.G7, 001731F.G2, 004504F.G10, 006858F.G2, 001217F.G12, 000014F.G79, 004155F.G1, 000702F.G1

Identifier: RIBOSYN2-PWY
Synonyms: riboflavin, FMN and FAD biosynthesis; vitamin B2 biosynthesis
Pathway class: Flavin Biosynthesis
Evidence in the reference record: experimental

Summary (from the reference record of this pathway):
General background: Riboflavin (vitamin B2) is produced exclusively in microorganisms and plants and has to be taken up by humans through their diet. In addition, a large amount of riboflavin is manufactured biotechnically to satisfy the need for this vitamin in human and animal nutrition and as a food colorant [PMID 16010344]. Riboflavin is the precursor for the flavocoenzymes FMN and FAD which constitute essential cofactors in crucial life processes in all organisms such as electron transport, photosynthesis, fatty acid oxidation and vitamin metabolism [PMID 16183635]. About the pathway: The biosynthesis of riboflavin is fed by two branches and is built from one molecule of GTP and two molecules of ribulose 5-phosphate. The first committed step in the pathway is catalyzed by GTP cyclohydrolase II which is a bifunctional enzyme also expressing 3,4-dihydroxy-2-butanone 4-phosphate synthase activity. Therefore the enzyme catalyzes the first steps in both branches, i.e. the formation of the pyrimidine and of the carbohydrate from GTP and ribulose-5-phosphate, respectively [PMID 7642114] [PMID 10783978]. The deamination of the reaction product 2,5-diamino-6-ribosylamino-4(3H)-pyrimidinone 5'-phosphate to form 5-amino-6-ribosylamino-2,4(1H,3H)-pyrimidinedione 5'-phosphate is carried out by diaminohydroxyphosphoribosylaminopyrimidine deaminase which activity has been demonstrated in Arabidopsis thaliana [PMID 15208317]. The further metabolization to 5-amino-6-ribitylamino-2,4(1H,3H)-pyrimidinedione occurs by the consecutive action of a reductase and a phosphatase which both have not yet been identified in Arabidopsis. The condensation of that pyrimidine derivative with 3,4-dihydroxy-2-butanone-4-phosphate (from the ribulose 5-phosphate branch) to afford 6,7-dimethyl-8-ribityllumazine is carried out by 6,7-dimethyl-8-ribityllumazine (DMRL) synthase [PMID 10419541], an enzyme with a complex structure of 60 identical 16.5-kDa subunits [PMID 10595538]. The following dismutation of 6,7-dimethyl-8-ribityllumazine to form riboflavin is catalyzed by riboflavin synthase. The dismutation side-product 5-amino-6-ribitylamino-2,4(1H,3H)-pyrimidinedione is than recycled and fed back to the riboflavin biosynthetic route [PMID 15927885]. Beyond the scope of riboflavin biosynthesis the formation of the flavocoenzymes FMN and FAD is catalyzed by two phosphotransferases, i.e. riboflavin kinase and FMN adenylyltransferase, respectively. The former enzyme has been identified and characterized in Arabidopsis actually demonstrating the bifunctional nature of the enzyme as riboflavin synthase/FMN hydrolase [PMID 16183635].
